Clusters of the STRING functional association network
Organism: Ophiocordyceps sp. camponotileonardi

Cdc73/Paf1 complex, and Histone chaperone Rttp106-like: CP532_3726 (Uncharacterized protein); CP532_3186 (Plus3 domain-containing protein); CP532_4489 (Uncharacterized protein); CP532_1342 (FACT complex subunit POB3); CP532_1952 (CDC73_C domain-containing protein); CP532_4287 (Uncharacterized protein)
RNA polymerase III complex, and Transcription factor TFIIIB complex: CP532_4681 (Uncharacterized protein); CP532_6518 (RNA polymerase III subunit C3); CP532_7051 (SANT domain-containing protein); CP532_1556 (DNA-directed RNA polymerase III subunit); CP532_0263 (Uncharacterized protein); CP532_1118 (DNA-directed RNA polymerase subunit); CP532_0278 (RPOLD domain-containing protein); CP532_0739 (Uncharacterized protein); CP532_1157 (Uncharacterized protein); CP532_2468 (RPA43_OB domain-containing protein); CP532_0733 (Uncharacterized protein); CP532_4219 (RNA_pol_L_2 domain-containing protein); CP532_0147 (DNA-directed RNA polymerase subunit); CP532_2648 (Uncharacterized protein); CP532_6253 (DNA-directed RNA polymerase subunit); CP532_1414 (Uncharacterized protein); CP532_6723 (Uncharacterized protein); CP532_4075 (DNA-directed RNA polymerase subunit beta)
RNA polymerase I complex: CP532_0263 (Uncharacterized protein); CP532_1157 (Uncharacterized protein); CP532_2468 (RPA43_OB domain-containing protein); CP532_0733 (Uncharacterized protein); CP532_0147 (DNA-directed RNA polymerase subunit); CP532_4075 (DNA-directed RNA polymerase subunit beta)
RNA polymerase III complex: CP532_6518 (RNA polymerase III subunit C3); CP532_1556 (DNA-directed RNA polymerase III subunit); CP532_1118 (DNA-directed RNA polymerase subunit); CP532_0278 (RPOLD domain-containing protein); CP532_6253 (DNA-directed RNA polymerase subunit); CP532_1414 (Uncharacterized protein); CP532_6723 (Uncharacterized protein)
CTDK-1 complex, and Cyclin/Cyclin-like subunit Ssn8: CP532_4399 (CID domain-containing protein); CP532_3714 (Protein kinase domain-containing protein); CP532_3125 (Protein kinase domain-containing protein); CP532_0051 (CYCLIN domain-containing protein); CP532_6777 (CYCLIN domain-containing protein)
7-methylguanosine mRNA capping, and Protein-tyrosine phosphatase, catalytic: CP532_4725 (mRNA_triPase domain-containing protein); CP532_6035 (mRNA cap guanine-N7 methyltransferase); CP532_3800 (Uncharacterized protein); CP532_5105 (TYR_PHOSPHATASE_2 domain-containing protein); CP532_3816 (mRNA-capping enzyme subunit alpha)
Mediator complex, and Cytochrome P450 - arranged by substrate type: CP532_6499 (Med12 domain-containing protein); CP532_4450 (Mediator of RNA polymerase II transcription subunit 14); CP532_4558 (CYCLIN domain-containing protein); MED16 (Mediator of RNA polymerase II transcription subunit 16); MED10 (Mediator of RNA polymerase II transcription subunit 10); CP532_5700 (acidPPc domain-containing protein); CP532_2315 (HpcH_HpaI domain-containing protein); CP532_3679 (Uncharacterized protein); CP532_3129 (Uncharacterized protein); CP532_2571 (Uncharacterized protein); CP532_6103 (Uncharacterized protein); CP532_1183 (Uncharacterized protein); CP532_2552 (Uncharacterized protein); CP532_6024 (Mediator of RNA polymerase II transcription subunit 13); CP532_5165 (Uncharacterized protein); CP532_3111 (Uncharacterized protein); CP532_5246 (Carrier domain-containing protein); CP532_4152 (Uncharacterized protein); CP532_0885 (NMO domain-containing protein); CP532_1972 (Uncharacterized protein); MED11 (Mediator of RNA polymerase II transcription subunit 11); MED17 (Mediator of RNA polymerase II transcription subunit 17); CP532_1108 (Mediator of RNA polymerase II transcription subunit 31); MED8 (Mediator of RNA polymerase II transcription subunit 8); CP532_2020 (Uncharacterized protein); MED5 (Mediator of RNA polymerase II transcription subunit 5); CP532_4891 (Uncharacterized protein); CP532_1895 (Uncharacterized protein); MED6 (Mediator of RNA polymerase II transcription subunit 6); CP532_1877 (Mediator of RNA polymerase II transcription subunit 7); CP532_2441 (Protein kinase domain-containing protein); CP532_1856 (AB hydrolase-1 domain-containing protein); CP532_1514 (Mediator of RNA polymerase II transcription subunit 1); MED9 (Mediator of RNA polymerase II transcription subunit 9); MED18 (Mediator of RNA polymerase II transcription subunit 18); CP532_5266 (Mediator of RNA polymerase II transcription subunit 21); CP532_0678 (Uncharacterized protein); CP532_0364 (Uncharacterized protein); CP532_6631 (Uncharacterized protein); CP532_6643 (Uncharacterized protein); CP532_3455 (Uncharacterized protein); CP532_3939 (HpcH_HpaI domain-containing protein); CP532_6219 (AB hydrolase-1 domain-containing protein); CP532_5459 (Uncharacterized protein)
Mixed, incl. Mediator complex, and Cytochrome P450, E-class, group IV: CP532_6499 (Med12 domain-containing protein); CP532_4450 (Mediator of RNA polymerase II transcription subunit 14); CP532_4558 (CYCLIN domain-containing protein); MED16 (Mediator of RNA polymerase II transcription subunit 16); MED10 (Mediator of RNA polymerase II transcription subunit 10); CP532_5700 (acidPPc domain-containing protein); CP532_3129 (Uncharacterized protein); CP532_2571 (Uncharacterized protein); CP532_6103 (Uncharacterized protein); CP532_1183 (Uncharacterized protein); CP532_2552 (Uncharacterized protein); CP532_6024 (Mediator of RNA polymerase II transcription subunit 13); CP532_3111 (Uncharacterized protein); CP532_5246 (Carrier domain-containing protein); CP532_4152 (Uncharacterized protein); CP532_1972 (Uncharacterized protein); MED11 (Mediator of RNA polymerase II transcription subunit 11); MED17 (Mediator of RNA polymerase II transcription subunit 17); CP532_1108 (Mediator of RNA polymerase II transcription subunit 31); MED8 (Mediator of RNA polymerase II transcription subunit 8); CP532_2020 (Uncharacterized protein); MED5 (Mediator of RNA polymerase II transcription subunit 5); CP532_4891 (Uncharacterized protein); CP532_1895 (Uncharacterized protein); MED6 (Mediator of RNA polymerase II transcription subunit 6); CP532_1877 (Mediator of RNA polymerase II transcription subunit 7); CP532_2441 (Protein kinase domain-containing protein); CP532_1856 (AB hydrolase-1 domain-containing protein); CP532_1514 (Mediator of RNA polymerase II transcription subunit 1); MED9 (Mediator of RNA polymerase II transcription subunit 9); MED18 (Mediator of RNA polymerase II transcription subunit 18); CP532_5266 (Mediator of RNA polymerase II transcription subunit 21); CP532_0678 (Uncharacterized protein); CP532_0364 (Uncharacterized protein); CP532_6643 (Uncharacterized protein); CP532_3455 (Uncharacterized protein); CP532_6219 (AB hydrolase-1 domain-containing protein); CP532_5459 (Uncharacterized protein)
Mediator complex, and MAP-kinase scaffold activity: CP532_6499 (Med12 domain-containing protein); CP532_4450 (Mediator of RNA polymerase II transcription subunit 14); CP532_4558 (CYCLIN domain-containing protein); MED16 (Mediator of RNA polymerase II transcription subunit 16); MED10 (Mediator of RNA polymerase II transcription subunit 10); CP532_5700 (acidPPc domain-containing protein); CP532_2571 (Uncharacterized protein); CP532_6103 (Uncharacterized protein); CP532_1183 (Uncharacterized protein); CP532_2552 (Uncharacterized protein); CP532_6024 (Mediator of RNA polymerase II transcription subunit 13); CP532_5246 (Carrier domain-containing protein); CP532_1972 (Uncharacterized protein); MED11 (Mediator of RNA polymerase II transcription subunit 11); MED17 (Mediator of RNA polymerase II transcription subunit 17); CP532_1108 (Mediator of RNA polymerase II transcription subunit 31); MED8 (Mediator of RNA polymerase II transcription subunit 8); CP532_2020 (Uncharacterized protein); MED5 (Mediator of RNA polymerase II transcription subunit 5); CP532_4891 (Uncharacterized protein); CP532_1895 (Uncharacterized protein); MED6 (Mediator of RNA polymerase II transcription subunit 6); CP532_1877 (Mediator of RNA polymerase II transcription subunit 7); CP532_2441 (Protein kinase domain-containing protein); CP532_1856 (AB hydrolase-1 domain-containing protein); CP532_1514 (Mediator of RNA polymerase II transcription subunit 1); MED9 (Mediator of RNA polymerase II transcription subunit 9); MED18 (Mediator of RNA polymerase II transcription subunit 18); CP532_5266 (Mediator of RNA polymerase II transcription subunit 21); CP532_0678 (Uncharacterized protein); CP532_0364 (Uncharacterized protein); CP532_3455 (Uncharacterized protein); CP532_6219 (AB hydrolase-1 domain-containing protein)
Mediator complex: CP532_6499 (Med12 domain-containing protein); CP532_4450 (Mediator of RNA polymerase II transcription subunit 14); CP532_4558 (CYCLIN domain-containing protein); MED16 (Mediator of RNA polymerase II transcription subunit 16); MED10 (Mediator of RNA polymerase II transcription subunit 10); CP532_6103 (Uncharacterized protein); CP532_6024 (Mediator of RNA polymerase II transcription subunit 13); MED11 (Mediator of RNA polymerase II transcription subunit 11); MED17 (Mediator of RNA polymerase II transcription subunit 17); CP532_1108 (Mediator of RNA polymerase II transcription subunit 31); MED8 (Mediator of RNA polymerase II transcription subunit 8); MED5 (Mediator of RNA polymerase II transcription subunit 5); MED6 (Mediator of RNA polymerase II transcription subunit 6); CP532_1877 (Mediator of RNA polymerase II transcription subunit 7); CP532_2441 (Protein kinase domain-containing protein); CP532_1514 (Mediator of RNA polymerase II transcription subunit 1); MED9 (Mediator of RNA polymerase II transcription subunit 9); MED18 (Mediator of RNA polymerase II transcription subunit 18); CP532_5266 (Mediator of RNA polymerase II transcription subunit 21)
Mediator complex: CP532_4450 (Mediator of RNA polymerase II transcription subunit 14); MED16 (Mediator of RNA polymerase II transcription subunit 16); MED10 (Mediator of RNA polymerase II transcription subunit 10); CP532_6103 (Uncharacterized protein); MED17 (Mediator of RNA polymerase II transcription subunit 17); CP532_1108 (Mediator of RNA polymerase II transcription subunit 31); MED8 (Mediator of RNA polymerase II transcription subunit 8); MED5 (Mediator of RNA polymerase II transcription subunit 5); MED6 (Mediator of RNA polymerase II transcription subunit 6); CP532_1877 (Mediator of RNA polymerase II transcription subunit 7); MED18 (Mediator of RNA polymerase II transcription subunit 18); CP532_5266 (Mediator of RNA polymerase II transcription subunit 21)
Activator: CP532_4450 (Mediator of RNA polymerase II transcription subunit 14); MED10 (Mediator of RNA polymerase II transcription subunit 10); MED17 (Mediator of RNA polymerase II transcription subunit 17); CP532_1108 (Mediator of RNA polymerase II transcription subunit 31); MED6 (Mediator of RNA polymerase II transcription subunit 6); CP532_1877 (Mediator of RNA polymerase II transcription subunit 7); CP532_5266 (Mediator of RNA polymerase II transcription subunit 21)
Mixed, incl. TAP-like protein, and MAP-kinase scaffold activity: CP532_5700 (acidPPc domain-containing protein); CP532_2571 (Uncharacterized protein); CP532_1183 (Uncharacterized protein); CP532_2552 (Uncharacterized protein); CP532_5246 (Carrier domain-containing protein); CP532_1972 (Uncharacterized protein); CP532_2020 (Uncharacterized protein); CP532_4891 (Uncharacterized protein); CP532_1895 (Uncharacterized protein); CP532_1856 (AB hydrolase-1 domain-containing protein); CP532_0678 (Uncharacterized protein); CP532_0364 (Uncharacterized protein); CP532_3455 (Uncharacterized protein); CP532_6219 (AB hydrolase-1 domain-containing protein)
Mixed, incl. Lysosphingolipid and LPA receptors, and TAP-like protein: CP532_5700 (acidPPc domain-containing protein); CP532_1183 (Uncharacterized protein); CP532_5246 (Carrier domain-containing protein); CP532_1856 (AB hydrolase-1 domain-containing protein); CP532_0364 (Uncharacterized protein)
Stress-activated MAPK cascade, and Phosphorelay signal transduction system: CP532_4464 (Uncharacterized protein); CP532_3141 (Uncharacterized protein); CP532_0970 (Uncharacterized protein); CP532_2070 (SH3 domain-containing protein); CP532_4475 (Protein kinase domain-containing protein); CP532_1387 (Protein kinase domain-containing protein); CP532_3553 (MAP kinase kinase kinase); CP532_3213 (Protein kinase domain-containing protein); CP532_2660 (HPt domain-containing protein); CP532_1784 (Protein kinase domain-containing protein); CP532_5495 (Response regulatory domain-containing protein); CP532_0526 (Protein kinase domain-containing protein)
Mixed, incl. MAP-kinase scaffold activity, and Extrinsic component of endoplasmic reticulum membrane: CP532_2552 (Uncharacterized protein); CP532_1972 (Uncharacterized protein); CP532_1895 (Uncharacterized protein); CP532_0678 (Uncharacterized protein); CP532_6219 (AB hydrolase-1 domain-containing protein)
Stress-activated MAPK cascade: CP532_3141 (Uncharacterized protein); CP532_0970 (Uncharacterized protein); CP532_2070 (SH3 domain-containing protein); CP532_4475 (Protein kinase domain-containing protein); CP532_3553 (MAP kinase kinase kinase); CP532_3213 (Protein kinase domain-containing protein); CP532_0526 (Protein kinase domain-containing protein)
Mixed, incl. SAGA complex, and Collagen chain trimerization: CP532_4838 (Uncharacterized protein); CP532_2025 (Uncharacterized protein); CP532_6891 (Uncharacterized protein); CP532_3920 (Bromo domain-containing protein); CP532_2859 (Uncharacterized protein); CP532_5133 (Transcriptional adapter 2); CP532_4516 (USP domain-containing protein); CP532_2750 (Uncharacterized protein); CP532_0996 (Uncharacterized protein); CP532_1197 (Uncharacterized protein); CP532_4580 (WD_REPEATS_REGION domain-containing protein); CP532_2746 (Uncharacterized protein); CP532_1228 (Zn(2)-C6 fungal-type domain-containing protein); CP532_2760 (ArAE_2_N domain-containing protein); CP532_0741 (PA14 domain-containing protein); CP532_6541 (Uncharacterized protein); CP532_3717 (Uncharacterized protein); CP532_3126 (Uncharacterized protein); CP532_3762 (Uncharacterized protein); CP532_6548 (USP domain-containing protein); CP532_5131 (Uncharacterized protein); CP532_5030 (ArAE_2_N domain-containing protein); CP532_1402 (Uncharacterized protein); CP532_4950 (WD_REPEATS_REGION domain-containing protein); CP532_3745 (Uncharacterized protein); CP532_3481 (Uncharacterized protein); CP532_5716 (Ubiquitin carboxyl-terminal hydrolase); CP532_6979 (CoA_binding domain-containing protein); CP532_2042 (Uncharacterized protein); CP532_3788 (Uncharacterized protein); CP532_1584 (Uncharacterized protein); CP532_6360 (Uncharacterized protein); CP532_2469 (SGF29 C-terminal domain-containing protein); CP532_1249 (Uncharacterized protein); CP532_4979 (Uncharacterized protein); CP532_0200 (Uncharacterized protein); CP532_2041 (Uncharacterized protein); CP532_4237 (Uncharacterized protein); CP532_6615 (Uncharacterized protein); CP532_1633 (SCA7 domain-containing protein); CP532_3310 (Uncharacterized protein); CP532_3795 (Uncharacterized protein); CP532_2982 (Uncharacterized protein); CP532_3581 (Uncharacterized protein); CP532_0513 (Uncharacterized protein); CP532_6771 (Uncharacterized protein); CP532_1354 (Uncharacterized protein); CP532_0603 (Uncharacterized protein); CP532_5890 (Uncharacterized protein); CP532_5460 (Uncharacterized protein); CP532_2236 (Zn(2)-C6 fungal-type domain-containing protein); CP532_5593 (Uncharacterized protein); CP532_5617 (GH16 domain-containing protein); CP532_5857 (Uncharacterized protein); CP532_5414 (Uncharacterized protein)
Mixed, incl. SAGA complex, and Collagen chain trimerization: CP532_4838 (Uncharacterized protein); CP532_2025 (Uncharacterized protein); CP532_6891 (Uncharacterized protein); CP532_3920 (Bromo domain-containing protein); CP532_2859 (Uncharacterized protein); CP532_5133 (Transcriptional adapter 2); CP532_4516 (USP domain-containing protein); CP532_2750 (Uncharacterized protein); CP532_4580 (WD_REPEATS_REGION domain-containing protein); CP532_2746 (Uncharacterized protein); CP532_1228 (Zn(2)-C6 fungal-type domain-containing protein); CP532_2760 (ArAE_2_N domain-containing protein); CP532_0741 (PA14 domain-containing protein); CP532_6541 (Uncharacterized protein); CP532_3717 (Uncharacterized protein); CP532_3126 (Uncharacterized protein); CP532_3762 (Uncharacterized protein); CP532_6548 (USP domain-containing protein); CP532_5131 (Uncharacterized protein); CP532_5030 (ArAE_2_N domain-containing protein); CP532_1402 (Uncharacterized protein); CP532_4950 (WD_REPEATS_REGION domain-containing protein); CP532_3745 (Uncharacterized protein); CP532_3481 (Uncharacterized protein); CP532_5716 (Ubiquitin carboxyl-terminal hydrolase); CP532_6979 (CoA_binding domain-containing protein); CP532_2042 (Uncharacterized protein); CP532_3788 (Uncharacterized protein); CP532_1584 (Uncharacterized protein); CP532_6360 (Uncharacterized protein); CP532_2469 (SGF29 C-terminal domain-containing protein); CP532_1249 (Uncharacterized protein); CP532_4979 (Uncharacterized protein); CP532_0200 (Uncharacterized protein); CP532_2041 (Uncharacterized protein); CP532_4237 (Uncharacterized protein); CP532_6615 (Uncharacterized protein); CP532_1633 (SCA7 domain-containing protein); CP532_3795 (Uncharacterized protein); CP532_2982 (Uncharacterized protein); CP532_0513 (Uncharacterized protein); CP532_6771 (Uncharacterized protein); CP532_1354 (Uncharacterized protein); CP532_0603 (Uncharacterized protein); CP532_5890 (Uncharacterized protein); CP532_5460 (Uncharacterized protein); CP532_2236 (Zn(2)-C6 fungal-type domain-containing protein); CP532_5617 (GH16 domain-containing protein); CP532_5857 (Uncharacterized protein); CP532_5414 (Uncharacterized protein)
Mixed, incl. SAGA complex, and Collagen chain trimerization: CP532_4838 (Uncharacterized protein); CP532_2025 (Uncharacterized protein); CP532_3920 (Bromo domain-containing protein); CP532_5133 (Transcriptional adapter 2); CP532_4516 (USP domain-containing protein); CP532_2750 (Uncharacterized protein); CP532_4580 (WD_REPEATS_REGION domain-containing protein); CP532_2746 (Uncharacterized protein); CP532_2760 (ArAE_2_N domain-containing protein); CP532_0741 (PA14 domain-containing protein); CP532_3717 (Uncharacterized protein); CP532_3126 (Uncharacterized protein); CP532_3762 (Uncharacterized protein); CP532_6548 (USP domain-containing protein); CP532_5131 (Uncharacterized protein); CP532_5030 (ArAE_2_N domain-containing protein); CP532_1402 (Uncharacterized protein); CP532_4950 (WD_REPEATS_REGION domain-containing protein); CP532_3745 (Uncharacterized protein); CP532_3481 (Uncharacterized protein); CP532_5716 (Ubiquitin carboxyl-terminal hydrolase); CP532_6979 (CoA_binding domain-containing protein); CP532_3788 (Uncharacterized protein); CP532_1584 (Uncharacterized protein); CP532_6360 (Uncharacterized protein); CP532_2469 (SGF29 C-terminal domain-containing protein); CP532_1249 (Uncharacterized protein); CP532_4979 (Uncharacterized protein); CP532_0200 (Uncharacterized protein); CP532_2041 (Uncharacterized protein); CP532_4237 (Uncharacterized protein); CP532_1633 (SCA7 domain-containing protein); CP532_3795 (Uncharacterized protein); CP532_2982 (Uncharacterized protein); CP532_0513 (Uncharacterized protein); CP532_6771 (Uncharacterized protein); CP532_1354 (Uncharacterized protein); CP532_0603 (Uncharacterized protein); CP532_5890 (Uncharacterized protein); CP532_5460 (Uncharacterized protein); CP532_2236 (Zn(2)-C6 fungal-type domain-containing protein); CP532_5617 (GH16 domain-containing protein); CP532_5857 (Uncharacterized protein); CP532_5414 (Uncharacterized protein)
Mixed, incl. SAGA complex, and Fusaric acid resistance protein-like: CP532_2025 (Uncharacterized protein); CP532_3920 (Bromo domain-containing protein); CP532_5133 (Transcriptional adapter 2); CP532_4516 (USP domain-containing protein); CP532_2750 (Uncharacterized protein); CP532_4580 (WD_REPEATS_REGION domain-containing protein); CP532_2746 (Uncharacterized protein); CP532_2760 (ArAE_2_N domain-containing protein); CP532_0741 (PA14 domain-containing protein); CP532_3126 (Uncharacterized protein); CP532_3762 (Uncharacterized protein); CP532_6548 (USP domain-containing protein); CP532_5131 (Uncharacterized protein); CP532_5030 (ArAE_2_N domain-containing protein); CP532_1402 (Uncharacterized protein); CP532_4950 (WD_REPEATS_REGION domain-containing protein); CP532_3745 (Uncharacterized protein); CP532_3481 (Uncharacterized protein); CP532_5716 (Ubiquitin carboxyl-terminal hydrolase); CP532_6979 (CoA_binding domain-containing protein); CP532_3788 (Uncharacterized protein); CP532_1584 (Uncharacterized protein); CP532_6360 (Uncharacterized protein); CP532_2469 (SGF29 C-terminal domain-containing protein); CP532_1249 (Uncharacterized protein); CP532_0200 (Uncharacterized protein); CP532_2041 (Uncharacterized protein); CP532_4237 (Uncharacterized protein); CP532_1633 (SCA7 domain-containing protein); CP532_3795 (Uncharacterized protein); CP532_2982 (Uncharacterized protein); CP532_1354 (Uncharacterized protein); CP532_5890 (Uncharacterized protein); CP532_5460 (Uncharacterized protein); CP532_2236 (Zn(2)-C6 fungal-type domain-containing protein); CP532_5617 (GH16 domain-containing protein); CP532_5857 (Uncharacterized protein); CP532_5414 (Uncharacterized protein)
Mixed, incl. SAGA complex, and Fusaric acid resistance protein-like: CP532_3920 (Bromo domain-containing protein); CP532_5133 (Transcriptional adapter 2); CP532_4516 (USP domain-containing protein); CP532_2750 (Uncharacterized protein); CP532_4580 (WD_REPEATS_REGION domain-containing protein); CP532_2746 (Uncharacterized protein); CP532_2760 (ArAE_2_N domain-containing protein); CP532_0741 (PA14 domain-containing protein); CP532_3762 (Uncharacterized protein); CP532_6548 (USP domain-containing protein); CP532_5131 (Uncharacterized protein); CP532_5030 (ArAE_2_N domain-containing protein); CP532_1402 (Uncharacterized protein); CP532_4950 (WD_REPEATS_REGION domain-containing protein); CP532_3745 (Uncharacterized protein); CP532_3481 (Uncharacterized protein); CP532_5716 (Ubiquitin carboxyl-terminal hydrolase); CP532_6979 (CoA_binding domain-containing protein); CP532_3788 (Uncharacterized protein); CP532_6360 (Uncharacterized protein); CP532_2469 (SGF29 C-terminal domain-containing protein); CP532_1249 (Uncharacterized protein); CP532_2041 (Uncharacterized protein); CP532_4237 (Uncharacterized protein); CP532_1633 (SCA7 domain-containing protein); CP532_2982 (Uncharacterized protein); CP532_1354 (Uncharacterized protein); CP532_5890 (Uncharacterized protein); CP532_5460 (Uncharacterized protein); CP532_2236 (Zn(2)-C6 fungal-type domain-containing protein); CP532_5857 (Uncharacterized protein); CP532_5414 (Uncharacterized protein)
SAGA complex, and Fusaric acid resistance protein-like: CP532_3920 (Bromo domain-containing protein); CP532_5133 (Transcriptional adapter 2); CP532_4516 (USP domain-containing protein); CP532_2750 (Uncharacterized protein); CP532_4580 (WD_REPEATS_REGION domain-containing protein); CP532_2760 (ArAE_2_N domain-containing protein); CP532_3762 (Uncharacterized protein); CP532_6548 (USP domain-containing protein); CP532_5030 (ArAE_2_N domain-containing protein); CP532_1402 (Uncharacterized protein); CP532_4950 (WD_REPEATS_REGION domain-containing protein); CP532_3745 (Uncharacterized protein); CP532_3481 (Uncharacterized protein); CP532_5716 (Ubiquitin carboxyl-terminal hydrolase); CP532_3788 (Uncharacterized protein); CP532_6360 (Uncharacterized protein); CP532_2469 (SGF29 C-terminal domain-containing protein); CP532_2041 (Uncharacterized protein); CP532_4237 (Uncharacterized protein); CP532_1633 (SCA7 domain-containing protein); CP532_2982 (Uncharacterized protein); CP532_1354 (Uncharacterized protein); CP532_5890 (Uncharacterized protein); CP532_5460 (Uncharacterized protein); CP532_2236 (Zn(2)-C6 fungal-type domain-containing protein); CP532_5414 (Uncharacterized protein)
SAGA complex, and Fusaric acid resistance protein-like: CP532_3920 (Bromo domain-containing protein); CP532_5133 (Transcriptional adapter 2); CP532_4516 (USP domain-containing protein); CP532_2750 (Uncharacterized protein); CP532_4580 (WD_REPEATS_REGION domain-containing protein); CP532_2760 (ArAE_2_N domain-containing protein); CP532_6548 (USP domain-containing protein); CP532_5030 (ArAE_2_N domain-containing protein); CP532_1402 (Uncharacterized protein); CP532_4950 (WD_REPEATS_REGION domain-containing protein); CP532_3481 (Uncharacterized protein); CP532_5716 (Ubiquitin carboxyl-terminal hydrolase); CP532_3788 (Uncharacterized protein); CP532_2469 (SGF29 C-terminal domain-containing protein); CP532_2041 (Uncharacterized protein); CP532_4237 (Uncharacterized protein); CP532_1633 (SCA7 domain-containing protein); CP532_2982 (Uncharacterized protein); CP532_5460 (Uncharacterized protein); CP532_5414 (Uncharacterized protein)
